Ubiquinone and other terpenoid-quinone biosynthesis - Fructilactobacillus lindneri
KEGG pathway lle00130
Organism: Fructilactobacillus lindneri (Prokaryotes > Bacteria > Bacilli > Fructilactobacillus)
Derived from the reference map by orthology, which does not show that the pathway is active here.
Class: Metabolism > Metabolism of cofactors and vitamins

Ubiquinone (UQ), also called coenzyme Q, and plastoquinone (PQ) are electron carriers in oxidative phosphorylation and photosynthesis, respectively. The quinoid nucleus of ubiquinone is derived from the shikimate pathway; 4-hydroxybenzoate is directly formed from chorismate in bacteria, while it can be formed from either chorismate or tyrosine in yeast. The following biosynthesis of terpenoid moiety involves reactions of prenylation, decarboxylation, and three hydroxylations alternating with three methylations. The order of these reactions are somewhat different between bacteria and yeast. Phylloquinone (vitamin K1), menaquinone (vitamin K2), and tocopherol (vitamin E) are fat-soluble vitamins. Phylloquinone is a compound present in all photosynthetic plants serving as a cofactor for photosystem I-mediated electron transport. Menaquinone is an obligatory component of the electron-transfer pathway in bacteria.

## Menaquinone biosynthesis, chorismate (+ polyprenyl-PP) => menaquinol (module M00116, partly present)
1. Chorismate <=> Isochorismate (R01717, EC 5.4.4.2). Catalysed by menaquinone-specific isochorismate synthase: AYR59_01990.
2. Isochorismate => 2-Succinyl-5-enolpyruvyl-6-hydroxy-3-cyclohexene-1-carboxylate. Reaction R08165. No gene is listed for this step.
3. 2-Succinyl-5-enolpyruvyl-6-hydroxy-3-cyclohexene-1-carboxylate => (1R,6R)-6-Hydroxy-2-succinylcyclohexa-2,4-diene-1-carboxylate. Reaction R08166. No gene is listed for this step.
4. (1R,6R)-6-Hydroxy-2-succinylcyclohexa-2,4-diene-1-carboxylate => 2-Succinylbenzoate. 2-Succinylbenzoate + H2O <=> (1R,6R)-6-Hydroxy-2-succinylcyclohexa-2,4-diene-1-carboxylate (R04031, EC 4.2.1.113). Catalysed by o-succinylbenzoate synthase: AYR59_01975.
5. 2-Succinylbenzoate => 2-Succinylbenzoyl-CoA. ATP + 2-Succinylbenzoate + CoA <=> AMP + Diphosphate + 2-Succinylbenzoyl-CoA (R04030, EC 6.2.1.26). Catalysed by o-succinylbenzoate---CoA ligase: AYR59_02510.
6. 2-Succinylbenzoyl-CoA <=> 1,4-Dihydroxy-2-naphthoyl-CoA. 2-Succinylbenzoyl-CoA <=> 1,4-Dihydroxy-2-naphthoyl-CoA + H2O (R07263, EC 4.1.3.36). Catalysed by naphthoate synthase: AYR59_02515.
7. 1,4-Dihydroxy-2-naphthoyl-CoA => 1,4-Dihydroxy-2-naphthoate. 1,4-Dihydroxy-2-naphthoyl-CoA + H2O <=> 1,4-Dihydroxy-2-naphthoate + CoA (R07262, EC 3.1.2.28). Catalysed by 1,4-dihydroxy-2-naphthoyl-CoA hydrolase: AYR59_02520.
8. 1,4-Dihydroxy-2-naphthoate + all-trans-Polyprenyl diphosphate => Demethylmenaquinol. all-trans-Polyprenyl diphosphate + 1,4-Dihydroxy-2-naphthoate <=> Demethylmenaquinol + Diphosphate + CO2 (R10757, EC 2.5.1.74). Catalysed by 1,4-dihydroxy-2-naphthoate polyprenyltransferase: AYR59_01450.
9. Demethylmenaquinol => Menaquinol. Reaction R09736. No gene is listed for this step.

## Further reactions
* Phylloquinone => Phylloquinol. Phylloquinone + NADH + H+ <=> Phylloquinol + NAD+ (R03816, EC 1.6.5.2). Catalysed by NAD(P)H dehydrogenase (quinone): AYR59_02800.
* Menaquinone => Menaquinol. Menaquinone + H+ + NADH <=> Menaquinol + NAD+ (R02964, EC 1.6.5.2). Catalysed by NAD(P)H dehydrogenase (quinone): AYR59_02800.

## Compounds on the reference map, across all species
L-Tyrosine; 4-Hydroxybenzoate; p-Coumaroyl-CoA; Chorismate; Geranyl diphosphate; Geranylgeranyl diphosphate; Ubiquinol; trans-Cinnamate; Homogentisate; 4-Coumarate; Menaquinone; Isochorismate; 3-(4-Hydroxyphenyl)pyruvate; Phylloquinone; alpha-Tocopherol; gamma-Tocopherol; 2-Succinylbenzoate; 4-Hydroxybenzoyl-CoA; 2-Succinylbenzoyl-CoA; Phylloquinol; 1,4-Dihydroxy-2-naphthoate; (R)-3-(4-Hydroxyphenyl)lactate; 4-(beta-D-Glucosyloxy)benzoate; all-trans-Nonaprenyl diphosphate; Phytyl diphosphate; 2-Polyprenylphenol; (1R,6R)-6-Hydroxy-2-succinylcyclohexa-2,4-diene-1-carboxylate; Menaquinol; all-trans-Polyprenyl diphosphate; 4-Hydroxy-3-polyprenylbenzoate; Vitamin K1 epoxide; Spirodilactone; Geranylhydroquinone; 2-Phytyl-1,4-naphthoquinone; delta-Tocopherol; beta-Tocopherol; alpha-Tocotrienol; beta-Tocotrienol; gamma-Tocotrienol; delta-Tocotrienol; 1,4-Dihydroxy-2-naphthoyl-CoA; 2-Methyl-6-phytylquinol; 2,3-Dimethyl-5-phytylquinol; 2-Succinyl-5-enolpyruvyl-6-hydroxy-3-cyclohexene-1-carboxylate; Plastoquinol-9; Futalosine; Dehypoxanthine futalosine; Cyclic dehypoxanthine futalosine; 1,4-Dihydroxy-6-naphthoate; Shikonin; 2-Polyprenyl-6-hydroxyphenol; 2-Polyprenyl-6-methoxyphenol; 3,4-Dihydroxy-5-polyprenylbenzoate; 3-Methoxy-4-hydroxy-5-polyprenylbenzoate; 2-Methyl-6-solanyl-1,4-benzoquinol; Geranyl-hydroxybenzoate; 3''-Hydroxy-geranylhydroquinone; Deoxyshikonin; Dihydroechinofuran; Dihydroshikonofuran; Demethylmenaquinol; 2-Methoxy-6-all-trans-polyprenyl-1,4-benzoquinol; 5-Methoxy-2-methyl-3-(all-trans-polyprenyl)benzene-1,4-diol; 2,3-Epoxymenaquinone; 6-Geranylgeranyl-2-methylbenzene-1,4-diol; 6-Geranylgeranyl-2,3-dimethylbenzene-1,4-diol; 3-[(1-Carboxyvinyl)oxy]benzoate; 6-Amino-6-deoxyfutalosine; Demethylphylloquinol; 3-Demethylubiquinol; 2-Carboxy-1,4-naphthoquinone

## Related pathways
* Oxidative phosphorylation; Phenylalanine, tyrosine and tryptophan biosynthesis; Terpenoid backbone biosynthesis
